Pathway: Phenylalanine, tyrosine and tryptophan biosynthesis - Bradyrhizobium barranii subsp. barranii
KEGG pathway bban00400
Organism: Bradyrhizobium barranii subsp. barranii (Prokaryotes > Bacteria > Alphaproteobacteria > Bradyrhizobium)
Genes are placed on KEGG's reference pathway by orthology. The organism may not use every step.
Class: Metabolism > Amino acid metabolism

## Shikimate pathway, phosphoenolpyruvate + erythrose-4P => chorismate (module M00022, complete in this genome)
(1) Phosphoenolpyruvate + D-Erythrose 4-phosphate => 2-Dehydro-3-deoxy-D-arabino-heptonate 7-phosphate. Phosphoenolpyruvate + D-Erythrose 4-phosphate + H2O <=> 2-Dehydro-3-deoxy-D-arabino-heptonate 7-phosphate + Orthophosphate (R01826, EC 2.5.1.54). Catalysed by 3-deoxy-7-phosphoheptulonate synthase: J4G43_020840, J4G43_025225.
(2) 2-Dehydro-3-deoxy-D-arabino-heptonate 7-phosphate => 3-Dehydroquinate. 2-Dehydro-3-deoxy-D-arabino-heptonate 7-phosphate <=> 3-Dehydroquinate + Orthophosphate (R03083, EC 4.2.3.4). Catalysed by 3-dehydroquinate synthase: aroB (J4G43_050270).
(3) 3-Dehydroquinate <=> 3-Dehydroshikimate. 3-Dehydroquinate <=> 3-Dehydroshikimate + H2O (R03084, EC 4.2.1.10). Catalysed by 3-dehydroquinate dehydratase II: aroQ (J4G43_024700), J4G43_040305, aroQ (J4G43_048415).
(4) 3-Dehydroshikimate <=> Shikimate. Shikimate + NADP+ <=> 3-Dehydroshikimate + NADPH + H+ (R02413, EC 1.1.1.25). Catalysed by shikimate dehydrogenase: J4G43_008920.
(5) Shikimate => Shikimate 3-phosphate. ATP + Shikimate <=> ADP + Shikimate 3-phosphate (R02412, EC 2.7.1.71). Catalysed by shikimate kinase: J4G43_050275.
(6) Shikimate 3-phosphate <=> 5-O-(1-Carboxyvinyl)-3-phosphoshikimate. Phosphoenolpyruvate + Shikimate 3-phosphate <=> Orthophosphate + 5-O-(1-Carboxyvinyl)-3-phosphoshikimate (R03460, EC 2.5.1.19). Catalysed by 3-phosphoshikimate 1-carboxyvinyltransferase: aroA (J4G43_000520).
(7) 5-O-(1-Carboxyvinyl)-3-phosphoshikimate => Chorismate. 5-O-(1-Carboxyvinyl)-3-phosphoshikimate <=> Chorismate + Orthophosphate (R01714, EC 4.2.3.5). Catalysed by chorismate synthase: aroC (J4G43_014545).

## Tryptophan biosynthesis, chorismate => tryptophan (module M00023, complete in this genome)
(1) Chorismate => Anthranilate. Chorismate + Ammonia <=> Anthranilate + Pyruvate + H2O (R00985, EC 4.1.3.27). Catalysed by anthranilate synthase: J4G43_013690. Alternatively: Chorismate + L-Glutamine <=> Anthranilate + Pyruvate + L-Glutamate (R00986, EC 4.1.3.27). Catalysed by anthranilate synthase: J4G43_013690.
(2) Anthranilate <=> N-(5-Phospho-D-ribosyl)anthranilate. N-(5-Phospho-D-ribosyl)anthranilate + Diphosphate <=> Anthranilate + 5-Phospho-alpha-D-ribose 1-diphosphate (R01073, EC 2.4.2.18). Catalysed by anthranilate phosphoribosyltransferase: trpD (J4G43_029090), trpD (J4G43_043775).
(3) N-(5-Phospho-D-ribosyl)anthranilate <=> 1-(2-Carboxyphenylamino)-1-deoxy-D-ribulose 5-phosphate (R03509, EC 5.3.1.24). Catalysed by phosphoribosylanthranilate isomerase: J4G43_000490, J4G43_002740.
(4) 1-(2-Carboxyphenylamino)-1-deoxy-D-ribulose 5-phosphate <=> Indoleglycerol phosphate. 1-(2-Carboxyphenylamino)-1-deoxy-D-ribulose 5-phosphate <=> Indoleglycerol phosphate + CO2 + H2O (R03508, EC 4.1.1.48). Catalysed by indole-3-glycerol phosphate synthase: trpC (J4G43_029095).
(5) Indoleglycerol phosphate <=> L-Tryptophan. L-Serine + Indoleglycerol phosphate <=> L-Tryptophan + D-Glyceraldehyde 3-phosphate + H2O (R02722, EC 4.2.1.20). Catalysed by tryptophan synthase alpha chain: trpA (J4G43_000480); tryptophan synthase beta chain: trpB (J4G43_000485).

## Phenylalanine biosynthesis, chorismate => phenylpyruvate => phenylalanine (module M00024, partly present)
(1) Chorismate <=> Prephenate (R01715, EC 5.4.99.5). Catalysed by chorismate mutase: J4G43_047685.
(2) Prephenate => Phenylpyruvate. Prephenate <=> Phenylpyruvate + H2O + CO2 (R01373, EC 4.2.1.51, 4.2.1.91). Catalysed by cyclohexadienyl dehydratase: J4G43_027435; prephenate dehydratase: J4G43_046710.
(3) Phenylpyruvate <=> L-Phenylalanine. L-Phenylalanine + 2-Oxoglutarate <=> Phenylpyruvate + L-Glutamate (R00694, EC 2.6.1.1, 2.6.1.9). Catalysed by aspartate aminotransferase: J4G43_008890, J4G43_041955; histidinol-phosphate aminotransferase: J4G43_006990.

## Further reactions
Prephenate <=> 3-(4-Hydroxyphenyl)pyruvate. Prephenate + NAD+ <=> 3-(4-Hydroxyphenyl)pyruvate + CO2 + NADH + H+ (R01728, EC 1.3.1.12). Catalysed by cyclohexadieny/prephenate dehydrogenase: J4G43_006985.
3-(4-Hydroxyphenyl)pyruvate <=> L-Tyrosine. L-Tyrosine + 2-Oxoglutarate <=> 3-(4-Hydroxyphenyl)pyruvate + L-Glutamate (R00734, EC 2.6.1.1, 2.6.1.9). Catalysed by aspartate aminotransferase: J4G43_008890, J4G43_041955; histidinol-phosphate aminotransferase: J4G43_006990.
L-Arogenate => L-Tyrosine. L-Arogenate + NAD+ <=> L-Tyrosine + CO2 + NADH + H+ (R00732, EC 1.3.1.43). Catalysed by cyclohexadieny/prephenate dehydrogenase: J4G43_006985.
L-Arogenate => L-Phenylalanine. L-Arogenate <=> L-Phenylalanine + H2O + CO2 (R00691, EC 4.2.1.51, 4.2.1.91). Catalysed by cyclohexadienyl dehydratase: J4G43_027435; prephenate dehydratase: J4G43_046710.
3-Dehydroshikimate => 3,4-Dihydroxybenzoate. 3-Dehydroshikimate <=> 3,4-Dihydroxybenzoate + H2O (R01627, EC 4.2.1.118). Catalysed by 3-dehydroshikimate dehydratase: J4G43_050815.
Shikimate <=> 3-Dehydroshikimate. Shikimate + NAD+ <=> 3-Dehydroshikimate + NADH + H+ (R06847, EC 1.1.1.24). Catalysed by quinate/shikimate dehydrogenase (NAD+): J4G43_050785.
Indoleglycerol phosphate <=> Indole. Indoleglycerol phosphate <=> Indole + D-Glyceraldehyde 3-phosphate (R02340, EC 4.2.1.20). Catalysed by tryptophan synthase alpha chain: trpA; tryptophan synthase beta chain: trpB.
Indole => L-Tryptophan. L-Serine + Indole <=> L-Tryptophan + H2O (R00674, EC 4.2.1.20). Catalysed by tryptophan synthase alpha chain: trpA; tryptophan synthase beta chain: trpB.
Quinate <=> 3-Dehydroquinate. Quinate + NAD+ <=> 3-Dehydroquinate + NADH + H+ (R01872, EC 1.1.1.24). Catalysed by quinate/shikimate dehydrogenase (NAD+): J4G43_050785.

## Modules complete in this genome
Shikimate pathway, phosphoenolpyruvate + erythrose-4P => chorismate (M00022)
Tryptophan biosynthesis, chorismate => tryptophan (M00023)
